MapMan bin: Cell wall organisation > pectin > modification and degradation > polygalacturonase activities > regulatory protein of polygalacturonase activity
Species: Zea mays
Database: MapMan bin assignment (MapMan store resource 537)
Identifier: 21.3.5.1.4
Parent bin: Cell wall organisation > pectin > modification and degradation > polygalacturonase activities

Genes assigned to this bin (2):
- LOC103632591 (BURP domain-containing protein 14-like)
- LOC100279594 (uncharacterized LOC100279594)
